A KEGG organism pathway
Organism: Mycovorax composti (Prokaryotes > Bacteria > Bacteroidota > Mycovorax)
Projected from a reference pathway through KEGG orthologs, so not all of it need apply to this organism.
Only part of this genome's gene assignments is listed here.

Genes
* ligA (PIECOFPK_00939): (GenBank) DNA ligase [K01972; EC 6.5.1.2]
* polA (PIECOFPK_00377): (GenBank) DNA polymerase I [K02335; EC 2.7.7.7]
* pcrA (PIECOFPK_01046): (GenBank) ATP-dependent DNA helicase PcrA [K03657; EC 5.6.2.4]
* uvrA_1 (PIECOFPK_01464): excinuclease ABC subunit A [K03701]
* uvrA_2 (PIECOFPK_02428): excinuclease ABC subunit A [K03701]
* uvrB (PIECOFPK_00289): excinuclease ABC subunit B [K03702]
* uvrC (PIECOFPK_01130): excinuclease ABC subunit C [K03703]
* mfd_2 (PIECOFPK_01031): (GenBank) Transcription-repair-coupling factor [K03723; EC 5.6.2.4]

This pathway is Nucleotide excision repair - Mycovorax composti.
KEGG pathway cbam03420
Class: Genetic Information Processing > Replication and repair
